Organism: Rattus norvegicus (translated from human by orthology)
Evidence: text mining, prediction, high-throughput screens or automatic expansion of pathway diagrams; not curated as such by hand

Text-mined or predicted regulation:
1. Transcription factors without a cited paper, each regulates transcription of [this gene product]: A0A8I5ZMQ8, Hnf4a [PAZAR, DoRothEA confidence D]; A6IXY6 [ENCODE-proximal]; E2f4 [ARACNe-GTEx, PAZAR, DoRothEA confidence D]

Target: A6HT82
Identifier: A6HT82